AGORA2 Lachnospiraceae nov ERR1022433: Folate metabolism
Organism: Lachnospiraceae nov ERR1022433
20 reactions and 16 genes.
Reactions are grouped by the subsystem they have in other AGORA2 strains.

1. 4-amino-4-deoxychorismate synthase (ADCS), EC 2.6.1.85
   chorismate + L-glutamine => 4-amino-4-deoxychorismate + L-glutamate  (cytoplasm)
   Genes: ERR1022433.contigs.RAST.CDS.4051

2. dihydrofolate synthase (DHFS), EC 6.3.2.12
   ATP + Dihydropteroate + L-glutamate => ADP + 7,8-Dihydrofolate + proton + hydrogenphosphate  (cytoplasm)
   Genes: (ERR1022433.contigs.RAST.CDS.4029 or ERR1022433.contigs.RAST.CDS.3887) and (ERR1022433.contigs.RAST.CDS.4029 or ERR1022433.contigs.RAST.CDS.3887)

3. dihydrofolate reductase (DHFOR2), EC 1.5.1.3
   7,8-Dihydrofolate + Nicotinamide adenine dinucleotide phosphate <=> Folate + Nicotinamide adenine dinucleotide phosphate - reduced  (cytoplasm)
   Genes: ERR1022433.contigs.RAST.CDS.4083 or ERR1022433.contigs.RAST.CDS.4033

4. Dihydrofolate Reductase (DHFR), EC 1.5.1.3
   7,8-Dihydrofolate + proton + Nicotinamide adenine dinucleotide phosphate - reduced <=> Nicotinamide adenine dinucleotide phosphate + 5,6,7,8-Tetrahydrofolate  (cytoplasm)
   Genes: ERR1022433.contigs.RAST.CDS.4033 or ERR1022433.contigs.RAST.CDS.4083

5. TetrahydrofolateL-glutamate gamma-ligase (ADP-forming) (FPGS_tm), EC 6.3.2.17
   ATP + L-glutamate + 5,6,7,8-Tetrahydrofolate => ADP + proton + hydrogenphosphate + Tetrahydrofolyl-[Glu](2)  (cytoplasm)
   Genes: (ERR1022433.contigs.RAST.CDS.3887 or ERR1022433.contigs.RAST.CDS.4029) and (ERR1022433.contigs.RAST.CDS.3887 or ERR1022433.contigs.RAST.CDS.4029)

6. Formate-Tetrahydrofolate Ligase (FTHFL), EC 6.3.2.17
   ATP + Formate + 5,6,7,8-Tetrahydrofolate => 10-Formyltetrahydrofolate + ADP + hydrogenphosphate  (cytoplasm)
   Genes: ERR1022433.contigs.RAST.CDS.5213

7. Folylpolyglutamate Synthetase (10Fthf) (FPGS7), EC 6.3.2.17
   10-Formyltetrahydrofolate + ATP + 4 L-glutamate => 10-formyltetrahydrofolate-[Glu](5) + ADP + 3 Water + proton + hydrogenphosphate  (cytoplasm)
   Genes: (ERR1022433.contigs.RAST.CDS.3887 or ERR1022433.contigs.RAST.CDS.4029) and (ERR1022433.contigs.RAST.CDS.4029 or ERR1022433.contigs.RAST.CDS.3887)

8. Methenyltetrahydrofolate Cyclohydrolase (MTHFC), EC 3.5.4.9
   Water + 5,10-Methenyltetrahydrofolate <=> 10-Formyltetrahydrofolate + proton  (cytoplasm)
   Genes: ERR1022433.contigs.RAST.CDS.5213 or (ERR1022433.contigs.RAST.CDS.5214 and ERR1022433.contigs.RAST.CDS.5214)

9. alkaline phosphatase (Dihydroneopterin) (AKP1), EC 3.1.3.1
   7,8-dihydroneopterin 3-triphosphate(4-) + 3 Water => Dihydroneopterin + 2 proton + 3 hydrogenphosphate  (cytoplasm)
   Genes: ERR1022433.contigs.RAST.CDS.4085 or ERR1022433.contigs.RAST.CDS.4027

10. Meso-diaminopimelate D-dehydrogenase (DAPMDH), EC 1.4.1.16
   meso-2,6-Diaminoheptanedioate + Water + Nicotinamide adenine dinucleotide phosphate <=> proton + L-2-Amino-6-oxopimelate + Nicotinamide adenine dinucleotide phosphate - reduced + Ammonium  (cytoplasm)
   Genes: ERR1022433.contigs.RAST.CDS.3029

11. dihydropteroate synthase (DHPS), EC 2.5.1.15
   2-Amino-4-hydroxy-6-hydroxymethyl-7,8-dihydropteridine + 4-Aminobenzoate => Dihydropteroate + Water  (cytoplasm)
   Genes: ERR1022433.contigs.RAST.CDS.4026

12. 5-Formethyltetrahydrofolate Cyclo-Ligase (FTHFCL), EC 6.3.3.2
   5-formyltetrahydrofolate(2-) + ATP => ADP + 5,10-Methenyltetrahydrofolate + hydrogenphosphate  (cytoplasm)
   Genes: ERR1022433.contigs.RAST.CDS.2953

13. Methylenetetrahydrofolate Dehydrogenase (NADP) (MTHFD), EC 1.5.1.5
   5,10-Methylenetetrahydrofolate + Nicotinamide adenine dinucleotide phosphate <=> 5,10-Methenyltetrahydrofolate + Nicotinamide adenine dinucleotide phosphate - reduced  (cytoplasm)
   Genes: ERR1022433.contigs.RAST.CDS.5214 and ERR1022433.contigs.RAST.CDS.5214

14. 2-amino-4-hydroxy-6-hydroxymethyldihydropteridine diphosphokinase (HPPK), EC 2.7.6.3
   2-Amino-4-hydroxy-6-hydroxymethyl-7,8-dihydropteridine + ATP => 2-Amino-4-hydroxy-6-hydroxymethyl-7,8-dihydropteridine diphosphate + AMP + proton  (cytoplasm)
   Genes: ERR1022433.contigs.RAST.CDS.4025

15. dihydropteroate synthase (FOLD3), EC 2.5.1.15
   2-Amino-4-hydroxy-6-hydroxymethyl-7,8-dihydropteridine diphosphate + 4-Aminobenzoate => Dihydropteroate + Diphosphate  (cytoplasm)
   Genes: ERR1022433.contigs.RAST.CDS.4026

16. methylenetetrahydrofolate reductase NADPH2 (METFR), EC 1.5.1.20
   5-Methyltetrahydrofolate + Nicotinamide adenine dinucleotide phosphate <=> 2 proton + 5,10-Methylenetetrahydrofolate + Nicotinamide adenine dinucleotide phosphate - reduced  (cytoplasm)
   Genes: ERR1022433.contigs.RAST.CDS.5404 or ERR1022433.contigs.RAST.CDS.1450

17. GTP 7, 8-8, 9-Dihydrolase (r0120), EC 3.5.4.16
   GTP + Water => Formamidopyrimidine nucleoside triphosphate  (cytoplasm)
   Genes: ERR1022433.contigs.RAST.CDS.4028

18. Formamidopyrimidine Nucleoside Triphosphate 7, 8-8, 9-Dihydrolase (r0775), EC 3.5.4.16
   Formamidopyrimidine nucleoside triphosphate + Water => 2,5-Diaminopyrimidine nucleoside triphosphate + Formate + proton  (cytoplasm)
   Genes: ERR1022433.contigs.RAST.CDS.4028

19. GTP 7, 8-8, 9-Dihydrolase (r0777), EC 3.5.4.16
   2,5-Diaminopyrimidine nucleoside triphosphate => 2,5-Diamino-6-(5-triphosphoryl-3,4-trihydroxy-2-oxopentyl)- amino-4-oxopyrimidine  (cytoplasm)
   Genes: ERR1022433.contigs.RAST.CDS.4028

20. 2-Amino-4-Hydroxy-6- (Erythro-1, 2, 3-Trihydroxypropyl) Dihydropteridine Triphosphate 7, 8-8, 9-Dihydrolase (r0708), EC 3.5.4.16
   7,8-dihydroneopterin 3-triphosphate(4-) + Water => 2,5-Diamino-6-(5-triphosphoryl-3,4-trihydroxy-2-oxopentyl)- amino-4-oxopyrimidine  (cytoplasm)
   Genes: ERR1022433.contigs.RAST.CDS.4028

Genes: ERR1022433.contigs.RAST.CDS.4051, ERR1022433.contigs.RAST.CDS.4085, ERR1022433.contigs.RAST.CDS.4027, ERR1022433.contigs.RAST.CDS.3029, ERR1022433.contigs.RAST.CDS.4083, ERR1022433.contigs.RAST.CDS.4033, ERR1022433.contigs.RAST.CDS.4029, ERR1022433.contigs.RAST.CDS.3887, ERR1022433.contigs.RAST.CDS.4026, ERR1022433.contigs.RAST.CDS.2953, ERR1022433.contigs.RAST.CDS.5213, ERR1022433.contigs.RAST.CDS.4025, ERR1022433.contigs.RAST.CDS.5404, ERR1022433.contigs.RAST.CDS.1450, ERR1022433.contigs.RAST.CDS.5214, ERR1022433.contigs.RAST.CDS.4028